One subsystem of Path2Models BMID000000141466, a genome-scale metabolic model of Pediculus humanus subsp. corporis: 6 reactions and 1 gene.
The model assigns no subsystems; reactions are grouped by the KEGG pathway of their KEGG reaction, so a group may be only a fragment of its pathway. Arrows are two-way because the pipeline did not curate directions.

reaction | equation | compartment | EC | gene rule | PMID
L-leucine:NAD+ oxidoreductase (deaminating) | H(+) + NADH(2-) + NH4(+) + 4-methyl-2-oxopentanoate <-> L-leucine zwitterion + H2O + NAD(+) | intracellular | 1.4.1.9 | Phum_PHUM008320 | -
L-Leucine:2-oxoglutarate aminotransferase | 4-methyl-2-oxopentanoate + L-glutamate <-> L-leucine zwitterion + 2-oxoglutarate | intracellular | 2.6.1.42, 2.6.1.6, 2.6.1.67 | Phum_PHUM008320 | -
L-Valine:2-oxoglutarate aminotransferase | 3-methyl-2-oxobutanoate + L-glutamate <-> L-valine zwitterion + 2-oxoglutarate | intracellular | 2.6.1.42, 2.6.1.6 | Phum_PHUM008320 | -
L-Isoleucine:2-oxoglutarate aminotransferase | 2-oxoglutarate + L-isoleucine zwitterion <-> (S)-3-methyl-2-oxovalerate + L-glutamate | intracellular | 2.6.1.42, 2.6.1.67 | Phum_PHUM008320 | -
L-Valine:pyruvate aminotransferase | 3-methyl-2-oxobutanoate + L-alanine zwitterion <-> L-valine zwitterion + pyruvate | intracellular | 2.6.1.66 | Phum_PHUM008320 | -
L-Valine:NAD+ oxidoreductase(deaminating) | H(+) + NADH(2-) + NH4(+) + 3-methyl-2-oxobutanoate <-> L-valine zwitterion + H2O + NAD(+) | intracellular | 1.4.1.23, 1.4.1.9 | Phum_PHUM008320 | -

Subsystem: Valine, leucine and isoleucine biosynthesis